Lipopolysaccharide biosynthesis in Shinella zoogloeoides

Class: Bacterial outer membrane biogenesis. Proteins placed by automatic annotation (unreviewed entries).

Member: 3-deoxy-8-phosphooctulonate synthase (EC 2.5.1.55). Genes: kdsA (GR156_00045, A0A6N8TBR6)
  D-arabinose 5-phosphate + phosphoenolpyruvate + H2O = 3-deoxy-alpha-D-manno-2-octulosonate-8-phosphate + phosphate [RHEA:14053]
